Pantoea.stewartii_3_model (LanCong07/maize): Reactions with no subsystem
Organism: Pantoea stewartii
108 reactions and 1 gene.

1. Acyl-CoA dehydrogenase (decanoyl-CoA), EC 1.3.99.3
   Decanoyl-CoA (n-C10:0CoA) + NAD+ => Trans-Dec-2-enoyl-CoA + H+ + NADH  (cytosol)
   Genes: bin2_SPAdes_re_assembly_contigs_fa_56

2. Acyl-CoA dehydrogenase (dodecanoyl-CoA)
   Dodecanoyl-CoA (n-C12:0CoA) + NAD+ => Trans-Dodec-2-enoyl-CoA + H+ + NADH  (cytosol)
   Genes: bin2_SPAdes_re_assembly_contigs_fa_56

3. L-alanine dehydrogenase
   2 H+ + NADH + Ammonia + Pyruvate => L-Alanine + H2O + NAD+  (cytosol)

4. Biomass reaction
   0.000223 10-Formyltetrahydrofolate + 0.513689 L-Alanine + 0.000223 S-Adenosyl-L-methionine + 0.295792 L-Arginine + 0.241055 L-Asparagine + 0.241055 L-Aspartate + 54.1248 ATP + 0.005205 Calcium + 0.005205 Chloride + 0.000576 CoA + 0.0001 Co2+ + 0.133508 CTP + 0.000709 Copper + 0.09158 L-Cysteine + 0.026166 DATP + 0.027017 DCTP + 0.027017 DGTP + 0.026166 DTTP + 0.000223 FAD + 0.006715 Fe2+ + 0.007808 Iron (Fe3+) + 0.26316 L-Glutamine + 0.26316 L-Glutamate + 0.612638 Glycine + 0.215096 GTP + 48.6015 H2O + 0.094738 L-Histidine + 0.290529 L-Isoleucine + 0.195193 Potassium + 0.450531 L-Leucine + 0.343161 L-Lysine + 0.153686 L-Methionine + 0.008675 Magnesium + 0.000223 5,10-Methylenetetrahydrofolate + 0.000691 Manganese + 0.0001 Menaquinol 8 + 0.001831 NAD+ + 0.000447 NADP+ + 0.185265 L-Phenylalanine + 0.221055 L-Proline + 0.000223 Pyridoxal 5'-phosphate + 0.000223 Riboflavin C17H20N4O6 + 0.215792 L-Serine + 0.004338 Sulfate + 0.000223 5,6,7,8-Tetrahydrofolate + 0.000223 Thiamine diphosphate + 0.253687 L-Threonine + 0.056843 L-Tryptophan + 0.137896 L-Tyrosine + 0.1 Undecaprenyl-diphospho-N-acetylmuramoyl-(N-acetylglucosamine)-L-ala-D-glu-meso-2,6-diaminopimeloyl-D-ala-D-ala + 0.144104 UTP + 0.423162 L-Valine + 0.000341 Zinc => 53.95 ADP + 53.95 H+ + 53.9457 Phosphate + 0.773903 Diphosphate  (cytosol)

5. 1 4 dihydroxy 2 naphthoate octaprenyltransferase
   1,4-Dihydroxy-2-naphthoate + NAD+ + All-trans-Octaprenyl diphosphate => 2-Demethylmenaquinone 8 + CO2 + NADH + Diphosphate  (cytosol)

6. Glutamate dehydrogenase (NADP)
   L-Glutamate + H2O + NADP+ <=> 2-Oxoglutarate + 2 H+ + NADPH + Ammonia  (cytosol)

7. Glutaredoxin reductase, EC 1.8.4.2
   Glutaredoxin (oxidized) + 2 Reduced glutathione => Glutaredoxin (reduced) + Oxidized glutathione  (cytosol)

8. Hydroxymethylbilane synthase
   H2O + 4 Porphobilinogen => 4 H+ + Hydroxymethylbilane + 4 Ammonia  (cytosol)

9. Ornithine cyclodeaminase
   L Ornithine => H+ + Ammonia + L-Proline  (cytosol)

10. Urease
   H2O + Urea => CO2 + 2 Ammonia  (cytosol)

11. 1,3-Propanediol exchange
   1,3-Propanediol <=>  (extracellular space)

12. 2-Oxobutanoate exchange
   2-Oxobutanoate <=>  (extracellular space)

13. 5 Methylcytosine exchange
   5-Methylcytosine <=>  (extracellular space)

14. L-alanine-D-glutamate-meso-2,6-diaminoheptanedioate exchange
   L-alanine-D-glutamate-meso-2,6-diaminoheptanedioate <=>  (extracellular space)

15. Acetate exchange
   Acetate <=>  (extracellular space)

16. Acetone exchange
   Acetone <=>  (extracellular space)

17. N-Acetyl-D-glucosamine 1-phosphate exchange
   N-Acetyl-D-glucosamine 1-phosphate <=>  (extracellular space)

18. N-Acetyl-D-mannosamine exchange
   N-Acetyl-D-mannosamine <=>  (extracellular space)

19. 2-Oxoglutarate exchange
   2-Oxoglutarate <=>  (extracellular space)

20. D-Alanyl-D-alanine exchange
   D-Alanyl-D-alanine <=>  (extracellular space)

21. AMP exchange
   AMP <=>  (extracellular space)

22. N-Acetyl-D-glucosamine(anhydrous)N-Acetylmuramic acid exchange
   N-Acetyl-D-glucosamine(anhydrous)N-Acetylmuramic acid <=>  (extracellular space)

23. L Arginine phosphate exchange
   L Arginine phosphate <=>  (extracellular space)

24. L-Asparagine exchange
   L-Asparagine <=>  (extracellular space)

25. Arsenite exchange
   Arsenite <=>  (extracellular space)

26. L-Aspartate exchange
   L-Aspartate <=>  (extracellular space)

27. Calcium exchange, EC 3.6.3.8
   Calcium <=>  (extracellular space)

28. Cellobiose exchange
   Cellobiose <=>  (extracellular space)

29. Cys-Gly exchange
   Cys Gly <=>  (extracellular space)

30. Choline exchange
   Choline <=>  (extracellular space)

31. Citrate exchange
   Citrate <=>  (extracellular space)

32. Chloride exchange
   Chloride <=>  (extracellular space)

33. CO2 exchange
   CO2 <=>  (extracellular space)

34. EX coa LPAREN e RPAREN
   CoA <=>  (extracellular space)

35. Co2+ exchange
   Co2+ <=>  (extracellular space)

36. Exchange of Creatinine
   Creatinine <=>  (extracellular space)

37. Cu2+ exchange
   Copper <=>  (extracellular space)

38. L-Cysteine exchange
   L-Cysteine <=>  (extracellular space)

39. Cytidine exchange
   Cytidine <=>  (extracellular space)

40. 1-deoxy-D-xylulose Exchange
   1-deoxy-D-xylulose <=>  (extracellular space)

41. Ethanol exchange
   Ethanol <=>  (extracellular space)

42. D-fructose 6-phosphate exchange
   D-Fructose 6-phosphate <=>  (extracellular space)

43. Fe2+ exchange
   Fe2+ <=>  (extracellular space)

44. Fe3+ exchange
   Iron (Fe3+) <=>  (extracellular space)

45. Ferrypyoverdine  P putida KT2440 specific  exchange
   Ferrypyoverdine P putida KT2440 specific <=>  (extracellular space)

46. EX fol LPAREN e RPAREN
   Folate <=>  (extracellular space)

47. Glycerophosphoglycerol exchange
   Glycerophosphoglycerol <=>  (extracellular space)

48. D-Galactose exchange
   D-Galactose <=>  (extracellular space)

49. Glycolaldehyde exchange
   Glycolaldehyde <=>  (extracellular space)

50. L-Glutamine exchange
   L-Glutamine <=>  (extracellular space)

51. EX_glyglygln_e
   Glycine-glycine-glutamine tripeptide <=>  (extracellular space)

52. GMP exchange
   GMP <=>  (extracellular space)

53. H2O exchange
   H2O <=>  (extracellular space)

54. H+ exchange
   H+ <=>  (extracellular space)

55. EX hco3 LPAREN e RPAREN
   Bicarbonate <=>  (extracellular space)

56. Hypoxanthine exchange
   Hypoxanthine <=>  (extracellular space)

57. L-Isoleucine exchange
   L-Isoleucine <=>  (extracellular space)

58. EX ind3ac LPAREN e RPAREN
   Indole 3 acetate <=>  (extracellular space)

59. Indole exchange
   Indole <=>  (extracellular space)

60. K+ exchange
   Potassium <=>  (extracellular space)

61. Lactose exchange
   Lactose <=>  (extracellular space)

62. L-Leucine exchange
   L-Leucine <=>  (extracellular space)

63. L-Lysine exchange
   L-Lysine <=>  (extracellular space)

64. EX m xyl LPAREN e RPAREN
   M-Xylene <=>  (extracellular space)

65. EX malthp LPAREN e RPAREN
   Maltoheptaose <=>  (extracellular space)

66. Maltotriose exchange
   Maltotriose <=>  (extracellular space)

67. Melibiose exchange
   Melibiose <=>  (extracellular space)

68. Methanol exchange
   Methanol <=>  (extracellular space)

69. Met L ala L exchange
   Met L ala L C8H16N2O3S <=>  (extracellular space)

70. Mg exchange
   Magnesium <=>  (extracellular space)

71. Mn2+ exchange
   Manganese <=>  (extracellular space)

72. D-Mannitol exchange
   D-Mannitol <=>  (extracellular space)

73. Nitrite exchange
   Nitrite <=>  (extracellular space)

74. O2 exchange
   O2 <=>  (extracellular space)

75. Octscoa exchange
   Octacosanoyl-CoA <=>  (extracellular space)

76. Ornithine exchange
   Ornithine <=>  (extracellular space)

77. EX p xyl LPAREN e RPAREN
   P-methyltoluene <=>  (extracellular space)

78. Phosphoenolpyruvate exchange
   Phosphoenolpyruvate <=>  (extracellular space)

79. L-Phenylalanine exchange
   L-Phenylalanine <=>  (extracellular space)

80. Protoheme exchange
   Protoheme <=>  (extracellular space)

81. Phosphate exchange
   Phosphate <=>  (extracellular space)

82. (R)-Pantothenate exchange
   (R)-Pantothenate <=>  (extracellular space)

83. Propanal exchange
   Propanal <=>  (extracellular space)

84. Propanoyl phosphate exchange
   Propanoyl phosphate <=>  (extracellular space)

85. L-Prolinylglycine exchange
   L-Prolinylglycine <=>  (extracellular space)

86. EX_prohisglu_e
   Proline-histidine-glutamine tripeptide <=>  (extracellular space)

87. Putrescine exchange
   Putrescine <=>  (extracellular space)

88. Pyoverdine  P putida specific  exchange
   Pyoverdine P putida specific <=>  (extracellular space)

89. Pyruvate exchange
   Pyruvate <=>  (extracellular space)

90. Quinate exchange
   Quinate <=>  (extracellular space)

91. D-Ribose exchange
   D-Ribose <=>  (extracellular space)

92. Riboflavin exchange
   Riboflavin C17H20N4O6 <=>  (extracellular space)

93. N-Ribosylnicotinamide Exchange
   N Ribosylnicotinamide <=>  (extracellular space)

94. EX_serglugly_e
   Serine-glutamine-glycine tripeptide <=>  (extracellular space)

95. Sulfate exchange
   Sulfate <=>  (extracellular space)

96. Succinate exchange
   Succinate <=>  (extracellular space)

97. D-tartrate exchange
   D-tartrate <=>  (extracellular space)

98. Thiamin exchange
   Thiamin <=>  (extracellular space)

99. L-Threonine exchange
   L-Threonine <=>  (extracellular space)

100. EX_tmam_e
   Trimethylamine <=>  (extracellular space)

101. EX tol LPAREN e RPAREN
   Toluene <=>  (extracellular space)

102. L-Tryptophan exchange
   L-Tryptophan <=>  (extracellular space)

103. L-Tyrosine exchange
   L-Tyrosine <=>  (extracellular space)

104. EX_uaccg_e
   UDP-N-acetyl-3-O-(1-carboxyvinyl)-D-glucosamine <=>  (extracellular space)

105. Undecaprenyl phosphate exchange
   Undecaprenyl phosphate <=>  (extracellular space)

106. UMP exchange
   UMP <=>  (extracellular space)

107. L-Valine exchange
   L-Valine <=>  (extracellular space)

108. Zinc exchange
   Zinc <=>  (extracellular space)